cytokinins degradation

Organism: Brachypodium distachyon
Source: BrachyCyc Gramene table (computationally predicted pathway/genome database)

Steps:
1. trans-zeatin riboside + H2O + FAD + H+ => adenosine + 3-methyl-4-trans-hydroxy-2-butenal + FADH2 (EC 1.5.99; RXN-4681)
   enzyme: unnamed (annotated "cytokinin metabolic process"), encoded by BRADI1G37470, BRADI2G05580, BRADI2G60456, BRADI2G06030, BRADI5G16090, BRADI2G51530, BRADI3G37690, BRADI3G29130, BRADI3G08230, BRADI5G16080, BRADI2G27170, BRADI3G08220
   enzyme: FAD binding, encoded by BRADI2G05210
2. cis-zeatin + H2O + FAD + H+ => 3-methyl-4-cis-hydroxy-2-butenal + adenine + FADH2 (EC 1.5.99; RXN-4662)
   enzyme: unnamed (annotated "cytokinin metabolic process"), encoded by BRADI1G37470, BRADI2G05580, BRADI2G60456, BRADI2G06030, BRADI5G16090, BRADI2G51530, BRADI3G37690, BRADI3G29130, BRADI3G08230, BRADI5G16080, BRADI2G27170, BRADI3G08220
   enzyme: FAD binding, encoded by BRADI2G05210
3. trans-zeatin + H2O + FAD + H+ => adenine + 3-methyl-4-trans-hydroxy-2-butenal + FADH2 (EC 1.5.99; RXN-4661)
   enzyme: unnamed (annotated "cytokinin metabolic process"), encoded by BRADI1G37470, BRADI2G05580, BRADI2G60456, BRADI2G06030, BRADI5G16090, BRADI2G51530, BRADI3G37690, BRADI3G29130, BRADI3G08230, BRADI5G16080, BRADI2G27170, BRADI3G08220
   enzyme: FAD binding, encoded by BRADI2G05210
4. isopentenyl adenosine + H2O + FAD + H+ => adenosine + 3-methylbut-2-enal + FADH2 (EC 1.5.99; RXN-4641)
   enzyme: unnamed (annotated "cytokinin metabolic process"), encoded by BRADI1G37470, BRADI2G05580, BRADI2G60456, BRADI2G06030, BRADI5G16090, BRADI2G51530, BRADI3G37690, BRADI3G29130, BRADI3G08230, BRADI5G16080, BRADI2G27170, BRADI3G08220
   enzyme: FAD binding, encoded by BRADI2G05210
5. N6-dimethylallyladenine + FAD + H2O + H+ => 3-methylbut-2-enal + adenine + FADH2 (EC 1.5.99; RXN-4621)
   enzyme: unnamed (annotated "cytokinin metabolic process"), encoded by BRADI1G37470, BRADI2G05580, BRADI2G60456, BRADI2G06030, BRADI5G16090, BRADI2G51530, BRADI3G37690, BRADI3G29130, BRADI3G08230, BRADI5G16080, BRADI2G27170, BRADI3G08220
   enzyme: FAD binding, encoded by BRADI2G05210

Genes (13): BRADI1G37470, BRADI2G05580, BRADI2G60456, BRADI2G06030, BRADI5G16090, BRADI2G51530, BRADI3G37690, BRADI3G29130, BRADI3G08230, BRADI2G05210, BRADI5G16080, BRADI2G27170, BRADI3G08220

Identifier: PWY-2841
Synonyms: Cytokinins oxidation
Pathway class: Cytokinin Degradation; Metabolic Clusters
Evidence in the reference record: author statement, experimental
References: PMID 11154345, 12721786

Summary (from the reference record of this pathway):
Cytokinins, which are N6-substituted purine derivatives, are a class of plant hormones that plays important physiological roles in plants, from promotion of cell division, to release of lateral buds from apical dominance or delay of senescence. Cytokinin homeostasis is regulated by the rate of biosynthesis, import, conjugation (mainly in the form of glycosides) and degradation. Cytokinins are irreversibly degraded by cytokinin oxidases which catalyse cleavage of the N6-isopentenyl-side chain resulting in formation of adenine-type compounds. Cytokinins isopentenyladenine, zeatins and their ribosides are cleaved in a single enzymatic step by oxidative side chain cleavage. This activity has been recorded in many plants and is thought to plant a key role in controlling cytokinin levels in plants.
